Clusters of the STRING functional association network
Organism: Glycine max

AP-1 adaptor complex, and Clathrin adaptor, mu subunit: A0A0R0JB42, LOC100810513, LOC100499666, I1J553_SOYBN, I1J870_SOYBN, I1JAF7_SOYBN, I1JC59_SOYBN, I1KXI7_SOYBN, I1LPD3_SOYBN, I1N1K1_SOYBN, K7MGK0_SOYBN, K7MRX6_SOYBN
AP-1 adaptor complex, and AP-4 adaptor complex: A0A0R0JB42, LOC100499666, I1JC59_SOYBN, I1KXI7_SOYBN, I1LPD3_SOYBN, K7MGK0_SOYBN
AP-1 adaptor complex, and Clathrin adaptor, mu subunit, conserved site: LOC100810513, I1J553_SOYBN, I1J870_SOYBN, I1JAF7_SOYBN, I1N1K1_SOYBN, K7MRX6_SOYBN
AP-1 adaptor complex, and AP-4 adaptor complex: LOC100306122, I1KXB9_SOYBN, I1LIM0_SOYBN, I1MLZ0_SOYBN, K7K676_SOYBN, K7K9X0_SOYBN
AP-3 adaptor complex, and Clathrin adaptor, mu subunit, conserved site: LOC100781795, C6SZQ0_SOYBN, I1K5M5_SOYBN, I1KQA1_SOYBN, I1NBQ2_SOYBN, K7KAL6_SOYBN, K7KGJ8_SOYBN, K7M5C1_SOYBN
Mixed, incl. Golgi to lysosome transport, and Condensin complex subunit 1, C-terminal: A0A0R0LIL3, I1KXB8_SOYBN, K7KRS6_SOYBN, K7KU20_SOYBN, K7MG53_SOYBN
Mixed, incl. Selenoprotein SelK/SelG, and E3 ubiquitin ligase UBR4-like: A0A368UHY2, C6T1R7_SOYBN, C6T2V4_SOYBN, I1KZI6_SOYBN, I1M9R2_SOYBN, I1MWJ3_SOYBN, I1N5E8_SOYBN, K7K7A9_SOYBN, K7LM79_SOYBN, K7MV36_SOYBN, K7N5I3_SOYBN, fusA1
Mixed, incl. Selenoprotein SelK/SelG, and E3 ubiquitin ligase UBR4-like: C6T2V4_SOYBN, I1KZI6_SOYBN, I1MWJ3_SOYBN, K7MV36_SOYBN, K7N5I3_SOYBN
Mixed, incl. Selenoprotein SelK/SelG, and E3 ubiquitin ligase UBR4-like: A0A368UHY2, C6T1R7_SOYBN, I1M9R2_SOYBN, I1N5E8_SOYBN, K7K7A9_SOYBN
ADP-ribosylation factor GTPase-activating protein AGD14-like, and Longin domain: A0A0R0JS23, A0A368UHK6, I1JK49_SOYBN, I1K1U8_SOYBN, I1K5T7_SOYBN, I1KQ36_SOYBN, I1MFZ3_SOYBN, I1MRH6_SOYBN, I1MU52_SOYBN, I1NDF2_SOYBN, I1NEG8_SOYBN, K7M6G6_SOYBN, K7MMV3_SOYBN, K7MX33_SOYBN
ADP-ribosylation factor GTPase-activating protein AGD14-like, and Synaptobrevin: I1K1U8_SOYBN, I1KQ36_SOYBN, I1MFZ3_SOYBN, I1MU52_SOYBN, I1NEG8_SOYBN, K7MMV3_SOYBN
Mixed, incl. GTP-binding protein, orthogonal bundle domain superfamily, and Ribosome assembly factor Mrt4: C6SVQ9_SOYBN, I1JG14_SOYBN, I1L977_SOYBN, I1LAH1_SOYBN, I1LUZ5_SOYBN, I1LZZ5_SOYBN, I1MDQ9_SOYBN, I1MP51_SOYBN, K7LTR9_SOYBN, K7MY31_SOYBN
Mixed, incl. Ribosome assembly factor Mrt4, and Ribosome biogenesis protein Rpf2: C6SVQ9_SOYBN, I1JG14_SOYBN, I1L977_SOYBN, I1LZZ5_SOYBN, I1MDQ9_SOYBN
Negative regulation of endocytosis, and Protein NLP: A0A0R0JAL6, GmOSBP, I1K518_SOYBN, I1KBN1_SOYBN, I1LQB5_SOYBN, K7KLE6_SOYBN, K7KMV4_SOYBN, K7L479_SOYBN, K7LPE3_SOYBN, K7M3K8_SOYBN, K7M979_SOYBN
Negative regulation of endocytosis, and Protein NLP, PB1 domain: I1K518_SOYBN, I1LQB5_SOYBN, K7KLE6_SOYBN, K7KMV4_SOYBN, K7LPE3_SOYBN
Glycoside hydrolase, family 16, active site, and WNT ligand biogenesis and trafficking: A0A0R0EKA9, LOC100499905, A0A0R0FA59, A0A0R0FQV9, LOC102660939, A0A0R0FYC3, LOC100811671, GMSWEET50, A0A0R0KYU7, LOC100784660, LOC100800017, A0A368UJQ0, C6SYA3_SOYBN, C6TCH4_SOYBN, C6TH50_SOYBN, C6TMD1_SOYBN, C6TMX0_SOYBN, I1J8I8_SOYBN, I1JGH7_SOYBN, I1JIJ4_SOYBN, I1JVX3_SOYBN, I1K1B1_SOYBN, I1K2H6_SOYBN, I1KFL5_SOYBN, I1KSJ7_SOYBN, I1KZ59_SOYBN, I1L1D4_SOYBN, I1LH32_SOYBN, I1LI35_SOYBN, I1LVM5_SOYBN, I1MC24_SOYBN, I1MC26_SOYBN, I1MH28_SOYBN, I1MUF2_SOYBN, I1MY43_SOYBN, I1MY44_SOYBN, I1N264_SOYBN, I1N842_SOYBN, I1NGA4_SOYBN, K7K2M4_SOYBN, K7LAP3_SOYBN, K7LCB1_SOYBN, GLYMA_U026100, K7M787_SOYBN, K7MGW7_SOYBN, K7MK48_SOYBN, K7MRR9_SOYBN, K7MXT2_SOYBN, K7MZV2_SOYBN, K7N1L5_SOYBN, K7N1Y7_SOYBN
WNT ligand biogenesis and trafficking, and Glycoside hydrolase, family 16, active site: A0A0R0EKA9, LOC100499905, A0A0R0FA59, A0A0R0FQV9, LOC100811671, GMSWEET50, A0A0R0KYU7, LOC100800017, A0A368UJQ0, C6SYA3_SOYBN, C6TCH4_SOYBN, C6TH50_SOYBN, C6TMD1_SOYBN, C6TMX0_SOYBN, I1J8I8_SOYBN, I1JIJ4_SOYBN, I1JVX3_SOYBN, I1K1B1_SOYBN, I1K2H6_SOYBN, I1KFL5_SOYBN, I1KSJ7_SOYBN, I1L1D4_SOYBN, I1LH32_SOYBN, I1LI35_SOYBN, I1LVM5_SOYBN, I1MC24_SOYBN, I1MC26_SOYBN, I1MH28_SOYBN, I1MUF2_SOYBN, I1MY43_SOYBN, I1MY44_SOYBN, I1N264_SOYBN, I1N842_SOYBN, I1NGA4_SOYBN, K7K2M4_SOYBN, K7LAP3_SOYBN, K7LCB1_SOYBN, GLYMA_U026100, K7M787_SOYBN, K7MGW7_SOYBN, K7MK48_SOYBN, K7MRR9_SOYBN, K7MXT2_SOYBN, K7MZV2_SOYBN, K7N1L5_SOYBN, K7N1Y7_SOYBN
WNT ligand biogenesis and trafficking, and Glycoside hydrolase, family 16, active site: A0A0R0EKA9, A0A0R0FA59, A0A0R0FQV9, LOC100811671, GMSWEET50, A0A0R0KYU7, A0A368UJQ0, C6SYA3_SOYBN, C6TCH4_SOYBN, C6TH50_SOYBN, C6TMD1_SOYBN, C6TMX0_SOYBN, I1J8I8_SOYBN, I1JIJ4_SOYBN, I1JVX3_SOYBN, I1K1B1_SOYBN, I1K2H6_SOYBN, I1KFL5_SOYBN, I1KSJ7_SOYBN, I1L1D4_SOYBN, I1LH32_SOYBN, I1LI35_SOYBN, I1LVM5_SOYBN, I1MC24_SOYBN, I1MC26_SOYBN, I1MH28_SOYBN, I1MUF2_SOYBN, I1MY43_SOYBN, I1MY44_SOYBN, I1N842_SOYBN, I1NGA4_SOYBN, K7K2M4_SOYBN, K7LAP3_SOYBN, K7LCB1_SOYBN, GLYMA_U026100, K7M787_SOYBN, K7MGW7_SOYBN, K7MK48_SOYBN, K7MXT2_SOYBN, K7N1L5_SOYBN, K7N1Y7_SOYBN
WNT ligand biogenesis and trafficking, and Glycoside hydrolase, family 16, active site: A0A0R0FA59, A0A0R0FQV9, LOC100811671, GMSWEET50, A0A0R0KYU7, C6SYA3_SOYBN, C6TCH4_SOYBN, C6TH50_SOYBN, C6TMD1_SOYBN, C6TMX0_SOYBN, I1J8I8_SOYBN, I1JIJ4_SOYBN, I1JVX3_SOYBN, I1K2H6_SOYBN, I1KFL5_SOYBN, I1KSJ7_SOYBN, I1L1D4_SOYBN, I1LH32_SOYBN, I1LI35_SOYBN, I1LVM5_SOYBN, I1MC24_SOYBN, I1MC26_SOYBN, I1MH28_SOYBN, I1MY43_SOYBN, I1MY44_SOYBN, I1N842_SOYBN, I1NGA4_SOYBN, K7K2M4_SOYBN, K7LAP3_SOYBN, K7LCB1_SOYBN, GLYMA_U026100, K7M787_SOYBN, K7MK48_SOYBN, K7MXT2_SOYBN, K7N1L5_SOYBN, K7N1Y7_SOYBN
WNT ligand biogenesis and trafficking, and Glycoside hydrolase, family 16, active site: A0A0R0FQV9, LOC100811671, GMSWEET50, A0A0R0KYU7, C6SYA3_SOYBN, C6TCH4_SOYBN, C6TH50_SOYBN, C6TMD1_SOYBN, I1J8I8_SOYBN, I1JIJ4_SOYBN, I1JVX3_SOYBN, I1K2H6_SOYBN, I1KFL5_SOYBN, I1KSJ7_SOYBN, I1L1D4_SOYBN, I1LH32_SOYBN, I1LI35_SOYBN, I1LVM5_SOYBN, I1MC24_SOYBN, I1MC26_SOYBN, I1MH28_SOYBN, I1MY43_SOYBN, I1MY44_SOYBN, I1N842_SOYBN, I1NGA4_SOYBN, K7K2M4_SOYBN, K7LAP3_SOYBN, K7LCB1_SOYBN, K7M787_SOYBN, K7MK48_SOYBN, K7N1L5_SOYBN
WNT ligand biogenesis and trafficking, and Glycoside hydrolase, family 16, active site: LOC100811671, GMSWEET50, C6SYA3_SOYBN, C6TCH4_SOYBN, C6TH50_SOYBN, I1J8I8_SOYBN, I1JIJ4_SOYBN, I1JVX3_SOYBN, I1K2H6_SOYBN, I1KFL5_SOYBN, I1KSJ7_SOYBN, I1L1D4_SOYBN, I1LH32_SOYBN, I1LI35_SOYBN, I1LVM5_SOYBN, I1MC24_SOYBN, I1MC26_SOYBN, I1MH28_SOYBN, I1MY43_SOYBN, I1MY44_SOYBN, I1N842_SOYBN, K7LAP3_SOYBN, K7LCB1_SOYBN, K7M787_SOYBN, K7MK48_SOYBN, K7N1L5_SOYBN
WNT ligand biogenesis and trafficking, and Domain in Tre-2, BUB2p, and Cdc16p. Probable Rab-GAPs.: C6SYA3_SOYBN, C6TCH4_SOYBN, C6TH50_SOYBN, I1J8I8_SOYBN, I1JIJ4_SOYBN, I1JVX3_SOYBN, I1K2H6_SOYBN, I1KFL5_SOYBN, I1L1D4_SOYBN, I1LI35_SOYBN, I1LVM5_SOYBN, I1MC24_SOYBN, I1MC26_SOYBN, I1MH28_SOYBN, I1MY43_SOYBN, I1MY44_SOYBN, I1N842_SOYBN, K7LCB1_SOYBN, K7M787_SOYBN, K7MK48_SOYBN, K7N1L5_SOYBN
WNT ligand biogenesis and trafficking: C6SYA3_SOYBN, C6TCH4_SOYBN, I1J8I8_SOYBN, I1JIJ4_SOYBN, I1JVX3_SOYBN, I1KFL5_SOYBN, I1L1D4_SOYBN, I1LI35_SOYBN, I1MC24_SOYBN, I1MC26_SOYBN, I1MH28_SOYBN, I1MY43_SOYBN, K7LCB1_SOYBN, K7M787_SOYBN, K7MK48_SOYBN, K7N1L5_SOYBN
WNT ligand biogenesis and trafficking: C6SYA3_SOYBN, C6TCH4_SOYBN, I1J8I8_SOYBN, I1JIJ4_SOYBN, I1JVX3_SOYBN, I1KFL5_SOYBN, I1LI35_SOYBN, I1MC26_SOYBN, I1MY43_SOYBN, K7LCB1_SOYBN, K7N1L5_SOYBN
WNT ligand biogenesis and trafficking: C6SYA3_SOYBN, I1JIJ4_SOYBN, I1JVX3_SOYBN, I1KFL5_SOYBN, I1MC26_SOYBN, I1MY43_SOYBN
Mixed, incl. BLOC-1-related complex subunit 8, and BLOC complex: A0A0R0EN78, A0A0R0GE95, C6SVX1_SOYBN, I1JHK3_SOYBN, I1JJW7_SOYBN, I1L9F5_SOYBN, I1LCW4_SOYBN, I1M625_SOYBN, I1N6H2_SOYBN, I1NHI6_SOYBN, K7K8N5_SOYBN, K7K9Q0_SOYBN, K7LIL9_SOYBN
BLOC complex, and BLOC-1-related complex sub-unit 8: C6SVX1_SOYBN, I1JHK3_SOYBN, I1N6H2_SOYBN, K7K8N5_SOYBN, K7LIL9_SOYBN
Vps5 C terminal like, and Sec7/BIG1-like, C-terminal domain: A0A0R0GE95, I1JJW7_SOYBN, I1L9F5_SOYBN, I1M625_SOYBN, K7K9Q0_SOYBN
Mixed, incl. CEBPZ/Mak21-like, and Noc2p family: A0A0R0GXK5, I1KHG9_SOYBN, I1LBB0_SOYBN, I1M0W4_SOYBN, K7KC66_SOYBN
Mixed, incl. Porin, eukaryotic type, and Protein of unknown function DUF1005: A0A0R0FLJ8, A0A0R0FS37, A0A0R0FUL1, A0A0R0H9M6, A0A0R0JIS0, A0A0R0KZR8, A0A0R0LCJ2, C6TGZ7_SOYBN, I1JFA7_SOYBN, I1JFC8_SOYBN, I1JMG5_SOYBN, I1JTX3_SOYBN, I1KJC7_SOYBN, I1KJR6_SOYBN, I1KPS4_SOYBN, I1KWH6_SOYBN, I1KXQ3_SOYBN, I1L602_SOYBN, I1L837_SOYBN, I1LIQ7_SOYBN, I1LRP3_SOYBN, I1LVS0_SOYBN, I1LWV2_SOYBN, I1M2M2_SOYBN, I1M6P7_SOYBN, I1MC16_SOYBN, I1MNN5_SOYBN, I1MSR7_SOYBN, I1MY53_SOYBN, I1N4P3_SOYBN, I1N628_SOYBN, K7K6P1_SOYBN, K7KNI7_SOYBN, K7L4Q1_SOYBN, K7LV22_SOYBN, K7M6L6_SOYBN, K7MKU5_SOYBN, K7MR73_SOYBN, K7MWB4_SOYBN, K7N101_SOYBN
Mixed, incl. Porin, eukaryotic type, and Mitochondrial phosphate ion transmembrane transport: A0A0R0FLJ8, A0A0R0FS37, A0A0R0FUL1, A0A0R0H9M6, A0A0R0JIS0, A0A0R0KZR8, A0A0R0LCJ2, C6TGZ7_SOYBN, I1JFA7_SOYBN, I1JFC8_SOYBN, I1JTX3_SOYBN, I1KPS4_SOYBN, I1KWH6_SOYBN, I1KXQ3_SOYBN, I1L602_SOYBN, I1L837_SOYBN, I1LRP3_SOYBN, I1LVS0_SOYBN, I1LWV2_SOYBN, I1M2M2_SOYBN, I1M6P7_SOYBN, I1MC16_SOYBN, I1MNN5_SOYBN, I1MSR7_SOYBN, I1MY53_SOYBN, I1N4P3_SOYBN, I1N628_SOYBN, K7K6P1_SOYBN, K7KNI7_SOYBN, K7LV22_SOYBN, K7M6L6_SOYBN, K7MKU5_SOYBN, K7MR73_SOYBN, K7MWB4_SOYBN, K7N101_SOYBN
Mixed, incl. Porin, eukaryotic type, and Mitochondrial phosphate ion transmembrane transport: A0A0R0FLJ8, A0A0R0FS37, A0A0R0FUL1, A0A0R0H9M6, A0A0R0JIS0, A0A0R0KZR8, A0A0R0LCJ2, C6TGZ7_SOYBN, I1JFA7_SOYBN, I1JFC8_SOYBN, I1JTX3_SOYBN, I1KXQ3_SOYBN, I1L602_SOYBN, I1L837_SOYBN, I1LRP3_SOYBN, I1M2M2_SOYBN, I1M6P7_SOYBN, I1MC16_SOYBN, I1MNN5_SOYBN, I1MY53_SOYBN, I1N628_SOYBN, K7K6P1_SOYBN, K7KNI7_SOYBN, K7LV22_SOYBN, K7M6L6_SOYBN, K7MKU5_SOYBN, K7MR73_SOYBN, K7N101_SOYBN
Mixed, incl. Porin, eukaryotic type, and Mitochondrial phosphate ion transmembrane transport: A0A0R0FLJ8, A0A0R0FS37, A0A0R0FUL1, A0A0R0H9M6, A0A0R0JIS0, A0A0R0KZR8, A0A0R0LCJ2, C6TGZ7_SOYBN, I1JFA7_SOYBN, I1JTX3_SOYBN, I1KXQ3_SOYBN, I1L602_SOYBN, I1L837_SOYBN, I1M2M2_SOYBN, I1MNN5_SOYBN, I1N628_SOYBN, K7K6P1_SOYBN, K7KNI7_SOYBN, K7LV22_SOYBN, K7MKU5_SOYBN, K7N101_SOYBN
Porin, eukaryotic type, and Mitochondrial phosphate ion transmembrane transport: A0A0R0FLJ8, A0A0R0FS37, A0A0R0FUL1, A0A0R0KZR8, C6TGZ7_SOYBN, I1JFA7_SOYBN, I1JTX3_SOYBN, I1KXQ3_SOYBN, I1L602_SOYBN, I1L837_SOYBN, I1M2M2_SOYBN, I1MNN5_SOYBN, I1N628_SOYBN, K7LV22_SOYBN, K7MKU5_SOYBN, K7N101_SOYBN
Negative regulation of plant-type hypersensitive response, and Porin, eukaryotic type: A0A0R0FS37, A0A0R0FUL1, C6TGZ7_SOYBN, I1JFA7_SOYBN, I1L602_SOYBN, I1L837_SOYBN, I1M2M2_SOYBN, K7LV22_SOYBN, K7MKU5_SOYBN, K7N101_SOYBN
Negative regulation of plant-type hypersensitive response, and Porin, eukaryotic type: A0A0R0FS37, I1JFA7_SOYBN, I1L602_SOYBN, K7LV22_SOYBN, K7N101_SOYBN
Mitochondrial phosphate ion transmembrane transport, and Regulation of membrane permeability: A0A0R0FLJ8, A0A0R0KZR8, I1JTX3_SOYBN, I1KXQ3_SOYBN, I1MNN5_SOYBN, I1N628_SOYBN
Branched-chain amino acid transmembrane transporter activity, and Porin, eukaryotic type: I1LVS0_SOYBN, I1LWV2_SOYBN, I1MSR7_SOYBN, I1N4P3_SOYBN, K7MWB4_SOYBN
Mixed, incl. RWP-RK domain, and Beta-amylase activity: LOC100794220, LOC100306328, A0A0R0J2F2, A0A0R0JQB7, LOC100782238, A0A0R0KPZ9, A0A368UHB1, A0A368UKN3, I1J8D1_SOYBN, I1JJW0_SOYBN, I1L0X6_SOYBN, I1LGW4_SOYBN, I1LMN6_SOYBN, I1LRU3_SOYBN, I1NCK6_SOYBN, K7KEQ6_SOYBN, K7KLW8_SOYBN, K7KS91_SOYBN, K7KT79_SOYBN, K7KUT4_SOYBN, K7KVZ1_SOYBN, K7KW17_SOYBN, K7LCN4_SOYBN, K7LVY9_SOYBN, K7M867_SOYBN, K7MKW5_SOYBN, K7MQF5_SOYBN, K7MQG5_SOYBN, K7N0S0_SOYBN, BMY1, bmy1, bmy2, 1-3-1B, 1-3-1A
Transcription factor RKD-like, and Protein NLP: LOC100794220, LOC100306328, A0A0R0J2F2, A0A0R0JQB7, LOC100782238, A0A368UKN3, I1J8D1_SOYBN, I1JJW0_SOYBN, I1L0X6_SOYBN, I1NCK6_SOYBN, K7KEQ6_SOYBN, K7KLW8_SOYBN, K7KS91_SOYBN, K7KUT4_SOYBN, K7KVZ1_SOYBN, K7KW17_SOYBN, K7M867_SOYBN, K7MKW5_SOYBN, K7MQF5_SOYBN, K7MQG5_SOYBN, K7N0S0_SOYBN
